Organism: Setaria viridis
Source: MapMan bin assignment (PLAZA 5.0)

Genes assigned to this bin (2):
- LOC117859214 (very-long-chain aldehyde decarbonylase GL1-10)
- LOC117840008 (very-long-chain aldehyde decarbonylase GL1-10)

MapMan bin: Lipid metabolism > phytosterol biosynthesis > phytosterol C4-demethylation complex > methylsterol monooxygenase component SMO1
Identifier: 5.5.2.1
Parent bin: Lipid metabolism > phytosterol biosynthesis > phytosterol C4-demethylation complex
